Phytohormone action > auxin > perception and signal transduction > substrate adaptor of SCF ubiquitin ligase (TIR1/AFB)
Eucalyptus grandis, MapMan bin assignment (PLAZA 5.0)

Identifier: 11.2.2.1
Parent bin: Phytohormone action > auxin > perception and signal transduction

Genes assigned to this bin (4):
- LOC104426725 (protein TRANSPORT INHIBITOR RESPONSE 1)
- LOC104441079 (protein TRANSPORT INHIBITOR RESPONSE 1)
- LOC104441080 (protein TRANSPORT INHIBITOR RESPONSE 1)
- LOC104453539 (protein AUXIN SIGNALING F-BOX 2)
